MapMan bin: Photosynthesis > photophosphorylation > photosystem II > photosynthetic acclimation
Species: Oryza sativa Japonica Group
Database: MapMan bin assignment (MapMan store resource 541)
Identifier: 1.1.1.5
Parent bin: Photosynthesis > photophosphorylation > photosystem II
Child terms with annotated genes: Photosynthesis > photophosphorylation > photosystem II > photosynthetic acclimation > regulatory phosphorylation (4); Photosynthesis > photophosphorylation > photosystem II > photosynthetic acclimation > regulatory acetylation (1); Photosynthesis > photophosphorylation > photosystem II > photosynthetic acclimation > non-photochemical quenching (NPQ) (16); Photosynthesis > photophosphorylation > photosystem II > photosynthetic acclimation > thylakoid grana stacking (12); Photosynthesis > photophosphorylation > photosystem II > photosynthetic acclimation > acclimation factor activities (6)

Photosynthesis > photophosphorylation > photosystem II > photosynthetic acclimation > regulatory phosphorylation (4):
- LOC4325851 (probable protein phosphatase 2C 5)
- LOC4339115 (serine/threonine-protein kinase STN8, chloroplastic)
- LOC4324414 (probable protein phosphatase 2C 1)
- LOC4339518 (serine/threonine-protein kinase STN7, chloroplastic)

Photosynthesis > photophosphorylation > photosystem II > photosynthetic acclimation > regulatory acetylation (1):
SNAT1

Photosynthesis > photophosphorylation > photosystem II > photosynthetic acclimation > non-photochemical quenching (NPQ) (16):
LOC4336230, LOC4333802, p12212|cema_orysj, LOC4335984, LOC4337500, LOC4346632, LOC4324933, LOC4344536, LOC9266341, LOC_Os02g24598, LOC_Os08g02570, LOC4337069, LOC4344969, LOC4332867, LOC4335625, LOC112936168

Photosynthesis > photophosphorylation > photosystem II > photosynthetic acclimation > thylakoid grana stacking (12):
- LOC4343189 (protein CURVATURE THYLAKOID 1B, chloroplastic)
- LOC4347312 (protein CURVATURE THYLAKOID 1D, chloroplastic)
- LOC4340498 (protein CURVATURE THYLAKOID 1A, chloroplastic)
- LOC4340704 (protein CURVATURE THYLAKOID 1A, chloroplastic)
- LOC4330797 (protein CURVATURE THYLAKOID 1D, chloroplastic)
- LOC4327018 (protein CURVATURE THYLAKOID 1C, chloroplastic)
- LOC4327654 (uncharacterized LOC4327654)
- LOC4345635 (protein CURVATURE THYLAKOID 1A, chloroplastic)
- LOC4352606 (uncharacterized LOC4352606)
- LOC4330625 (protein CURVATURE THYLAKOID 1A, chloroplastic)
- LOC107276801 (uncharacterized LOC107276801)
- LOC4349239 (protein CURVATURE THYLAKOID 1B, chloroplastic)

Photosynthesis > photophosphorylation > photosystem II > photosynthetic acclimation > acclimation factor activities (6):
LOC4329952, LOC4341062, LOC4342001, LOC4345365, LOC4350948, LOC9269237
